# Pag.A15G000577.1.v3.1
Organism: Populus alba x Populus glandulosa

Receptors in cell-cell communication lists:
1. Pag.A02G001585.1.v3.1: listed by PlantPhoneDB; from orthologs
2. Pag.A19G001008.1.v3.1: listed by PlantPhoneDB; from orthologs
3. Pag.B19G001147.1.v3.1: listed by PlantPhoneDB; from orthologs